EMBL GEMs Halioglobus pacificus RR3 57: Transport, Outer Membrane
Organism: Halioglobus pacificus RR3 57
15 reactions and 7 genes.
The model file names no subsystems; reactions are grouped by the subsystem or pathway that their identifiers have in BiGG, VMH, KEGG or MetaCyc, so a group may be only a fragment of its pathway.

1. 3-methylbutanoic acid transport via diffusion (extracellular to periplasm)
   3-Methylbutanoic acid [extracellular space] <=> 3-Methylbutanoic acid [periplasm]
   Genes: WP_075999412.1 or WP_076000966.1

2. Butanol transport via diffusion (extracellular to periplasm)
   Butanol [extracellular space] <=> Butanol [periplasm]
   Genes: WP_075999412.1 or WP_076000966.1

3. Benzyl alcohol transport via diffusion (extraorganism to periplasm)
   Benzyl alcohol [periplasm] <=> Benzyl alcohol [extracellular space]
   Genes: WP_075999412.1 or WP_076000966.1

4. CHOLS LPAREN ex RPAREN
   Choline sulfate [extracellular space] <=> Choline sulfate [periplasm]
   Genes: WP_076001546.1

5. Guanine transport via diffusion (extracellular to periplasm)
   Guanine [extracellular space] <=> Guanine [periplasm]
   Genes: WP_075999412.1 or WP_076000966.1

6. 4-hydroxyphenylacetate transport via diffusion (extracellular to periplasm)
   4-Hydroxyphenylacetate [extracellular space] <=> 4-Hydroxyphenylacetate [periplasm]
   Genes: WP_084180055.1

7. Isobutyrate transport via diffusion (extracellular to periplasm)
   Isobutyrate [extracellular space] <=> Isobutyrate [periplasm]
   Genes: WP_075999412.1 or WP_076000966.1

8. KDO(2)-lipid IV A transport via vector (periplasm to extracellular)
   KDO(2)-lipid IV(A) [periplasm] => KDO(2)-lipid IV(A) [extracellular space]

9. Oxalate:Formate antiporter (extracellular to periplasm)
   Oxalate [extracellular space] <=> Oxalate [periplasm]
   Genes: WP_075999412.1 or WP_076000966.1

10. P Xylt1
   P-methyltoluene [extracellular space] <=> P-methyltoluene [periplasm]

11. Toluene  outer membrane porin transport
   Toluene [extracellular space] <=> Toluene [periplasm]
   Genes: WP_075999412.1 or WP_076000966.1

12. Novobiocin transport via diffusion (extracellular to periplasm)
   Novobiocin [extracellular space] <=> Novobiocin [periplasm]
   Genes: none (spontaneous)

13. Novobiocin transport via TolC system
   H+ [periplasm] + Novobiocin [periplasm] => H+ [cytosol] + Novobiocin [extracellular space]
   Genes: WP_075999671.1 and WP_076000220.1 and WP_076000221.1

14. Rifampin transport via diffusion (extracellular to periplasm)
   Rifampin [extracellular space] <=> Rifampin [periplasm]
   Genes: none (spontaneous)

15. Rifampin transport via TolC system
   H+ [periplasm] + Rifampin [periplasm] => H+ [cytosol] + Rifampin [extracellular space]
   Genes: WP_075999671.1 and WP_076000220.1 and WP_076000221.1